Thiamine diphosphate biosynthesis in Succinatimonas hippei YIT 12066

Class: Cofactor biosynthesis. Proteins placed by automatic annotation (unreviewed entries).

Sub-pathway: 4-methyl-5-(2-phosphoethyl)-thiazole from 5-(2-hydroxyethyl)-4-methylthiazole
Step 1 of 1: hydroxyethylthiazole kinase (EC 2.7.1.50). Genes: thiM (HMPREF9444_00387, E8LI72)
  5-(2-hydroxyethyl)-4-methylthiazole + ATP = 4-methyl-5-(2-phosphooxyethyl)-thiazole + ADP + H(+) [RHEA:24212]

Sub-pathway: thiamine phosphate from 4-amino-2-methyl-5-diphosphomethylpyrimidine and 4-methyl-5-(2-phosphoethyl)-thiazole
Step 1 of 1: thiamine phosphate synthase (EC 2.5.1.3). Genes: thiE (HMPREF9444_01889, E8LMA4)
  2-(2-carboxy-4-methylthiazol-5-yl)ethyl phosphate + 4-amino-2-methyl-5-(diphosphooxymethyl)pyrimidine + 2 H(+) = thiamine phosphate + CO2 + diphosphate [RHEA:47848]
  2-[(2R,5Z)-2-carboxy-4-methylthiazol-5(2H)-ylidene]ethyl phosphate + 4-amino-2-methyl-5-(diphosphooxymethyl)pyrimidine + 2 H(+) = thiamine phosphate + CO2 + diphosphate [RHEA:47844]
  4-methyl-5-(2-phosphooxyethyl)-thiazole + 4-amino-2-methyl-5-(diphosphooxymethyl)pyrimidine + H(+) = thiamine phosphate + diphosphate [RHEA:22328]

Sub-pathway: thiamine diphosphate from thiamine phosphate
Step 1 of 1: thiamine-phosphate kinase (EC 2.7.4.16). Genes: thiL (HMPREF9444_01416, E8LL11)
  thiamine phosphate + ATP = thiamine diphosphate + ADP [RHEA:15913]

Not placed at a step:
Member: tRNA uracil 4-sulfurtransferase (EC 2.8.1.4). Genes: thiI (HMPREF9444_01482, E8LL75)
  [ThiI sulfur-carrier protein]-S-sulfanyl-L-cysteine + a uridine in tRNA + 2 reduced [2Fe-2S]-[ferredoxin] + ATP + H(+) = [ThiI sulfur-carrier protein]-L-cysteine + a 4-thiouridine in tRNA + 2 oxidized [2Fe-2S]-[ferredoxin] + AMP + diphosphate [RHEA:24176]
  [ThiS sulfur-carrier protein]-C-terminal Gly-Gly-AMP + S-sulfanyl-L-cysteinyl-[cysteine desulfurase] + AH2 = [ThiS sulfur-carrier protein]-C-terminal-Gly-aminoethanethioate + L-cysteinyl-[cysteine desulfurase] + A + AMP + 2 H(+) [RHEA:43340]
Member: phosphomethylpyrimidine synthase (EC 4.1.99.17). Genes: thiC (HMPREF9444_01890, E8LMA5)
  5-amino-1-(5-phospho-beta-D-ribosyl)imidazole + S-adenosyl-L-methionine = 4-amino-2-methyl-5-(phosphooxymethyl)pyrimidine + CO + 5'-deoxyadenosine + formate + L-methionine + 3 H(+) [RHEA:24840]
Member: thiazole synthase (EC 2.8.1.10). Genes: thiG (HMPREF9444_01886, E8LMA1)
  [ThiS sulfur-carrier protein]-C-terminal-Gly-aminoethanethioate + 2-iminoacetate + 1-deoxy-D-xylulose 5-phosphate = [ThiS sulfur-carrier protein]-C-terminal Gly-Gly + 2-[(2R,5Z)-2-carboxy-4-methylthiazol-5(2H)-ylidene]ethyl phosphate + 2 H2O + H(+) [RHEA:26297]
